Purine synthesis in Leptotrichia hofstadii DSM 21651
Subsystem of AGORA2 Leptotrichia hofstadii DSM 21651, a genome-scale metabolic model of Leptotrichia hofstadii DSM 21651, version 2.01. It holds 11 reactions and 9 genes.
Reactions are grouped by the subsystem they have in other AGORA2 strains.

- N6-(1,2-Dicarboxyethyl)-AMP ⇌ AMP + Fumarate in the cytoplasm. adenylsuccinate lyase (EC 4.3.2.2), encoded by G402_RS0110035.
- (S)-2-[5-Amino-1-(5-phospho-D-ribosyl)imidazole-4-carboxamido]succinate ⇌ 5-Amino-1-(5-Phospho-D-ribosyl)imidazole-4-carboxamide + Fumarate in the cytoplasm. adenylosuccinate lyase (EC 4.3.2.2), encoded by G402_RS0110035.
- 10-Formyltetrahydrofolate + 5-Amino-1-(5-Phospho-D-ribosyl)imidazole-4-carboxamide ⇌ 5-Formamido-1-(5-phospho-D-ribosyl)imidazole-4-carboxamide + 5,6,7,8-Tetrahydrofolate in the cytoplasm. Phosphoribosylaminoimidazolecarboxamide Formyltransferase (EC 2.1.2.3), encoded by G402_RS0106210 and G402_RS0106210.
- H2O + IMP ⇌ 5-Formamido-1-(5-phospho-D-ribosyl)imidazole-4-carboxamide in the cytoplasm. IMP Cyclohydrolase (EC 2.1.2.3, 3.5.4.10), encoded by G402_RS0106210 and G402_RS0106210.
- L-glutamine + H2O + 5-Phospho-alpha-D-ribose 1-diphosphate → L-glutamate + Diphosphate + 5-Phospho-beta-D-ribosylamine in the cytoplasm. Glutamine Phosphoribosyldiphosphate Amidotransferase (EC 2.4.2.14), encoded by G402_RS0106035.
- ATP + Glycine + 5-Phospho-beta-D-ribosylamine → ADP + N1-(5-Phospho-D-ribosyl)glycinamide + H+ + phosphate in the cytoplasm. phosphoribosylglycinamide synthetase (EC 6.3.4.13), encoded by G402_RS0106270.
- 10-Formyltetrahydrofolate + N1-(5-Phospho-D-ribosyl)glycinamide → N2-Formyl-N1-(5-phospho-D-ribosyl)glycinamide + H+ + 5,6,7,8-Tetrahydrofolate in the cytoplasm. phosphoribosylglycinamide formyltransferase, irreversible (EC 2.1.2.2), encoded by G402_RS0106050.
- ATP + N2-Formyl-N1-(5-phospho-D-ribosyl)glycinamide + L-glutamine + H2O → ADP + 2-(Formamido)-N1-(5-phospho-D-ribosyl)acetamidine + L-glutamate + H+ + phosphate in the cytoplasm. Phosphoribosylformylglycinamidine Synthase (EC 6.3.5.3), encoded by G402_RS0106005 and unknown gene and G402_RS0106005.
- ATP + 2-(Formamido)-N1-(5-phospho-D-ribosyl)acetamidine → ADP + 5-amino-1-(5-phospho-D-ribosyl)imidazole + 2 H+ + phosphate in the cytoplasm. phosphoribosylaminoimidazole synthase (EC 6.3.3.1), encoded by G402_RS0106045.
- 5-amino-1-(5-phospho-D-ribosyl)imidazole + ATP + Bicarbonate → 5-amino-1-(5-phospho-D-ribosyl)imidazole-4-carboxylate + ADP + H+ + phosphate in the cytoplasm. Phosphoribosylaminoimidazole carboxylase (EC 4.1.1.21), encoded by G402_RS0106020 and unknown gene.
- 5-amino-1-(5-phospho-D-ribosyl)imidazole-4-carboxylate + L-aspartate + ATP → (S)-2-[5-Amino-1-(5-phospho-D-ribosyl)imidazole-4-carboxamido]succinate + ADP + H+ + phosphate in the cytoplasm. phosphoribosylaminoimidazolesuccinocarboxamide synthase (EC 6.3.2.6), encoded by G402_RS0106030.